A KEGG organism pathway
Organism: Pseudomonas parafulva (Prokaryotes > Bacteria > other Gammaproteobacteria > Pseudomonas)
Projected from a reference pathway through KEGG orthologs, so not all of it need apply to this organism.

Reactions
- 1D-myo-Inositol 3-phosphate => myo-Inositol. 1D-myo-Inositol 3-phosphate + H2O <=> myo-Inositol + Orthophosphate (R01187, EC 3.1.3.25). Catalysed by myo-inositol-1(or 4)-monophosphatase: NJ69_01010.
- Inositol 1-phosphate => myo-Inositol. Inositol 1-phosphate + H2O <=> myo-Inositol + Orthophosphate (R01185, EC 3.1.3.25). Catalysed by myo-inositol-1(or 4)-monophosphatase: NJ69_01010.
- 3-Oxopropanoate => Acetyl-CoA. 3-Oxopropanoate + CoA + NAD+ <=> Acetyl-CoA + CO2 + NADH + H+ (R00705, EC 1.2.1.18, 1.2.1.27). Catalysed by malonate-semialdehyde dehydrogenase (acetylating) / methylmalonate-semialdehyde dehydrogenase: NJ69_00065, NJ69_22110.
- 3-Oxopropanoate => Acetyl-CoA. 3-Oxopropanoate + CoA + NADP+ <=> Acetyl-CoA + CO2 + NADPH + H+ (R00706, EC 1.2.1.18). Catalysed by malonate-semialdehyde dehydrogenase (acetylating) / methylmalonate-semialdehyde dehydrogenase: NJ69_00065, NJ69_22110.
- Glycerone phosphate => D-Glyceraldehyde 3-phosphate. D-Glyceraldehyde 3-phosphate <=> Glycerone phosphate (R01015, EC 5.3.1.1). Catalysed by triosephosphate isomerase (TIM): NJ69_00290.
- myo-Inositol 4-phosphate => myo-Inositol. myo-Inositol 4-phosphate + H2O <=> myo-Inositol + Orthophosphate (R01186, EC 3.1.3.25). Catalysed by myo-inositol-1(or 4)-monophosphatase: NJ69_01010.

This pathway is Inositol phosphate metabolism - Pseudomonas parafulva.
KEGG pathway ppv00562
Class: Metabolism > Carbohydrate metabolism
